L-serine biosynthesis in Corynebacterium urealyticum DSM 7109

Class: Amino-acid biosynthesis. Proteins placed by automatic annotation (unreviewed entries).

Sub-pathway: L-serine from 3-phospho-D-glycerate
Step 1 of 3: phosphoglycerate dehydrogenase (EC 1.1.1.95); 2-oxoglutarate reductase (EC 1.1.1.399). Genes: cu0759 (B1VG30)
  (2R)-3-phosphoglycerate + NAD(+) = 3-phosphooxypyruvate + NADH + H(+) [RHEA:12641]
  (R)-2-hydroxyglutarate + NAD(+) = 2-oxoglutarate + NADH + H(+) [RHEA:49612]
Step 2 of 3: phosphoserine transaminase (EC 2.6.1.52). Genes: cu1558 (B1VID4)
  O-phospho-L-serine + 2-oxoglutarate = 3-phosphooxypyruvate + L-glutamate [RHEA:14329]
  4-(phosphooxy)-L-threonine + 2-oxoglutarate = (R)-3-hydroxy-2-oxo-4-phosphooxybutanoate + L-glutamate [RHEA:16573]
Step 3 of 3: phosphoserine phosphatase (EC 3.1.3.3). Genes: cu1477 (B1VI53)
  O-phospho-L-serine + H2O = L-serine + phosphate [RHEA:21208]
  O-phospho-D-serine + H2O = D-serine + phosphate [RHEA:24873]
